Organism: Photorhabdus stackebrandtii. Proteins placed by automatic annotation (unreviewed entries).

Sub-pathway: (S)-tetrahydrodipicolinate from L-aspartate
Step 1 of 4: aspartate kinase (EC 2.7.2.4). Genes: C5470_14025 (A0A7X5QN82)
  L-aspartate + ATP = 4-phospho-L-aspartate + ADP [RHEA:23776]
Step 1 of 4: aspartate kinase (EC 2.7.2.4); homoserine dehydrogenase (EC 1.1.1.3). Genes: C5470_01225 (A0A7X5TJL7)
  L-aspartate + ATP = 4-phospho-L-aspartate + ADP [RHEA:23776]
  L-homoserine + NAD(+) = L-aspartate 4-semialdehyde + NADH + H(+) [RHEA:15757]
  L-homoserine + NADP(+) = L-aspartate 4-semialdehyde + NADPH + H(+) [RHEA:15761]
Step 1 of 4: aspartate kinase (EC 2.7.2.4); homoserine dehydrogenase (EC 1.1.1.3). Genes: metL (C5470_08710, A0A7X5TM08)
  L-aspartate + ATP = 4-phospho-L-aspartate + ADP [RHEA:23776]
  L-homoserine + NADP(+) = L-aspartate 4-semialdehyde + NADPH + H(+) [RHEA:15761]
  L-homoserine + NAD(+) = L-aspartate 4-semialdehyde + NADH + H(+) [RHEA:15757]
Step 2 of 4: aspartate-semialdehyde dehydrogenase (EC 1.2.1.11). Genes: asd (C5470_07970, A0A7X5TKR6)
  L-aspartate 4-semialdehyde + phosphate + NADP(+) = 4-phospho-L-aspartate + NADPH + H(+) [RHEA:24284]
Step 3 of 4: 4-hydroxy-tetrahydrodipicolinate synthase (EC 4.3.3.7). Genes: dapA (C5470_06105, A0A7X5QKL4)
  L-aspartate 4-semialdehyde + pyruvate = (2S,4S)-4-hydroxy-2,3,4,5-tetrahydrodipicolinate + H2O + H(+) [RHEA:34171]
Step 4 of 4: 4-hydroxy-tetrahydrodipicolinate reductase (EC 1.17.1.8). Genes: dapB (C5470_01385, A0A7X5TJM6)
  (S)-2,3,4,5-tetrahydrodipicolinate + NADP(+) + H2O = (2S,4S)-4-hydroxy-2,3,4,5-tetrahydrodipicolinate + NADPH + H(+) [RHEA:35331]
  (S)-2,3,4,5-tetrahydrodipicolinate + NAD(+) + H2O = (2S,4S)-4-hydroxy-2,3,4,5-tetrahydrodipicolinate + NADH + H(+) [RHEA:35323]

Sub-pathway: LL-2,6-diaminopimelate from (S)-tetrahydrodipicolinate (succinylase route)
Step 1 of 3: 2,3,4,5-tetrahydropyridine-2,6-dicarboxylate N-succinyltransferase (EC 2.3.1.117). Genes: dapD (C5470_16205, A0A7X5QNX5)
  (S)-2,3,4,5-tetrahydrodipicolinate + succinyl-CoA + H2O = (S)-2-succinylamino-6-oxoheptanedioate + CoA [RHEA:17325]
Step 2 of 3: succinyldiaminopimelate transaminase (EC 2.6.1.17); acetylornithine transaminase (EC 2.6.1.11). Genes: argD (C5470_12770, A0A7X5QMT8), argD (C5470_15870, A0A7X5QNW9)
  N-succinyl-(2S,6S)-2,6-diaminopimelate + 2-oxoglutarate = (S)-2-succinylamino-6-oxoheptanedioate + L-glutamate [RHEA:11960]
  N(2)-acetyl-L-ornithine + 2-oxoglutarate = N-acetyl-L-glutamate 5-semialdehyde + L-glutamate [RHEA:18049]
Step 3 of 3: succinyl-diaminopimelate desuccinylase (EC 3.5.1.18). Genes: dapE (C5470_06000, A0A7X5TLH6)
  N-succinyl-(2S,6S)-2,6-diaminopimelate + H2O = (2S,6S)-2,6-diaminopimelate + succinate [RHEA:22608]

Sub-pathway: DL-2,6-diaminopimelate from LL-2,6-diaminopimelate
Step 1 of 1: diaminopimelate epimerase (EC 5.1.1.7). Genes: dapF (C5470_15450, A0A7X5TN24)
  (2S,6S)-2,6-diaminopimelate = meso-2,6-diaminopimelate [RHEA:15393]

Sub-pathway: L-lysine from DL-2,6-diaminopimelate
Step 1 of 1: diaminopimelate decarboxylase (EC 4.1.1.20). Genes: lysA (C5470_17735, A0A7X5QPR4)
  meso-2,6-diaminopimelate + H(+) = L-lysine + CO2 [RHEA:15101]

Pathway: L-lysine biosynthesis via DAP pathway (amino-acid biosynthesis) in Photorhabdus stackebrandtii.
